Pyrimidine metabolism - Beggiatoa leptomitoformis
KEGG pathway blep00240
Organism: Beggiatoa leptomitoformis (Prokaryotes > Bacteria > other Gammaproteobacteria > Beggiatoa)
Genes are placed on KEGG's reference pathway by orthology. The organism may not use every step.
Class: Metabolism > Nucleotide metabolism

[Pyrimidine ribonucleotide biosynthesis, UMP => UDP/UTP,CDP/CTP (module M00052, complete in this genome)]
1) UMP <=> UDP. ATP + UMP <=> ADP + UDP (R00158, EC 2.7.4.22). Catalysed by uridylate kinase: pyrH (AL038_15235).
2) UDP <=> UTP. ATP + UDP <=> ADP + UTP (R00156, EC 2.7.4.6). Catalysed by nucleoside-diphosphate kinase: AL038_08095.
3) UTP => CTP. ATP + UTP + Ammonia <=> ADP + Orthophosphate + CTP (R00571, EC 6.3.4.2). Catalysed by CTP synthase: AL038_08375. Alternatively: ATP + UTP + L-Glutamine + H2O <=> ADP + Orthophosphate + CTP + L-Glutamate (R00573, EC 6.3.4.2). Catalysed by CTP synthase: AL038_08375.
4) CTP <=> CDP. ATP + CDP <=> ADP + CTP (R00570, EC 2.7.4.6). Catalysed by nucleoside-diphosphate kinase: AL038_08095.

[Deoxyribonucleotide biosynthesis, ADP/GDP/CDP/UDP => dATP/dGTP/dCTP/dUTP (module M00053, complete in this genome)]
1) ADP => dADP. dADP + Thioredoxin disulfide + H2O <=> Thioredoxin + ADP (R02017, EC 1.17.4.1). Catalysed by ribonucleoside-diphosphate reductase alpha chain: AL038_04590; ribonucleoside-diphosphate reductase beta chain: AL038_05070.
2) dADP => dATP. ATP + dADP <=> ADP + dATP (R01137, EC 2.7.4.6). Catalysed by nucleoside-diphosphate kinase: AL038_08095.
3) New starting compound: GDP => dGDP. dGDP + Thioredoxin disulfide + H2O <=> GDP + Thioredoxin (R02019, EC 1.17.4.1). Catalysed by ribonucleoside-diphosphate reductase alpha chain: AL038_04590; ribonucleoside-diphosphate reductase beta chain: AL038_05070.
4) dGDP => dGTP. ATP + dGDP <=> ADP + dGTP (R01857, EC 2.7.4.6). Catalysed by nucleoside-diphosphate kinase: AL038_08095.
5) New starting compound: CDP => dCDP. dCDP + Thioredoxin disulfide + H2O <=> Thioredoxin + CDP (R02024, EC 1.17.4.1). Catalysed by ribonucleoside-diphosphate reductase alpha chain: AL038_04590; ribonucleoside-diphosphate reductase beta chain: AL038_05070.
6) dCDP <=> dCTP. ATP + dCDP <=> ADP + dCTP (R02326, EC 2.7.4.6). Catalysed by nucleoside-diphosphate kinase: AL038_08095.
7) New starting compound: UDP => dUDP. dUDP + Thioredoxin disulfide + H2O <=> Thioredoxin + UDP (R02018, EC 1.17.4.1). Catalysed by ribonucleoside-diphosphate reductase alpha chain: AL038_04590; ribonucleoside-diphosphate reductase beta chain: AL038_05070.
8) dUDP <=> dUTP. ATP + dUDP <=> ADP + dUTP (R02331, EC 2.7.4.6). Catalysed by nucleoside-diphosphate kinase: AL038_08095.

[De novo pyrimidine biosynthesis, glutamine (+ PRPP) => UMP (module M00051, partly present)]
1) L-Glutamine => Carbamoyl phosphate. 2 ATP + L-Glutamine + HCO3- + H2O <=> 2 ADP + Orthophosphate + L-Glutamate + Carbamoyl phosphate (R00575, EC 6.3.5.5). Catalysed by carbamoyl-phosphate synthase large subunit: carB (AL038_02720); carbamoyl-phosphate synthase small subunit: carA (AL038_02715).
2) Carbamoyl phosphate => N-Carbamoyl-L-aspartate. Carbamoyl phosphate + L-Aspartate <=> Orthophosphate + N-Carbamoyl-L-aspartate (R01397, EC 2.1.3.2). Catalysed by aspartate carbamoyltransferase catalytic subunit: AL038_17380.
3) N-Carbamoyl-L-aspartate <=> (S)-Dihydroorotate. (S)-Dihydroorotate + H2O <=> N-Carbamoyl-L-aspartate (R01993, EC 3.5.2.3). Catalysed by dihydroorotase: AL038_01085, pyrC (AL038_03875).
4) (S)-Dihydroorotate <=> Orotate. (S)-Dihydroorotate + Quinone <=> Orotate + Hydroquinone (R01868, EC 1.3.5.2). Catalysed by dihydroorotate dehydrogenase: AL038_11035.
5) Orotate + 5-Phospho-alpha-D-ribose 1-diphosphate <=> Orotidine 5'-phosphate. Orotidine 5'-phosphate + Diphosphate <=> Orotate + 5-Phospho-alpha-D-ribose 1-diphosphate (R01870, EC 2.4.2.10). Catalysed by orotate phosphoribosyltransferase: pyrE (AL038_02160).
6) Orotidine 5'-phosphate => UMP. Orotidine 5'-phosphate <=> UMP + CO2 (R00965, EC 4.1.1.23). Catalysed by orotidine-5'-phosphate decarboxylase: pyrF (AL038_14435).

[Pyrimidine deoxyribonucleotide biosynthesis, UDP => dTTP (module M00938, partly present)]
1) UDP => dUDP. Reaction R02018 (AL038_04590, AL038_05070), as in step 7 of module M00053.
2) dUDP <=> dUTP. Reaction R02331 (AL038_08095), as in step 8 of module M00053.
3) dUTP => dUMP. dUTP + H2O <=> dUMP + Diphosphate (R02100, EC 3.6.1.23). Catalysed by dUTP diphosphatase: AL038_07500.
4) dUMP => dTMP. dUMP + 5,10-Methylenetetrahydrofolate <=> Dihydrofolate + dTMP (R02101, EC 2.1.1.45). Catalysed by thymidylate synthase: AL038_12625.
5) dTMP => dTDP. Reaction R02094. No gene is listed for this step.
6) dTDP <=> dTTP. ATP + dTDP <=> ADP + dTTP (R02093, EC 2.7.4.6). Catalysed by nucleoside-diphosphate kinase: AL038_08095.

[Further reactions]
* UMP => Uridine. UMP + H2O <=> Uridine + Orthophosphate (R00963, EC 3.1.3.5). Catalysed by 5'/3'-nucleotidase: surE (AL038_15675).
* dUMP => Deoxyuridine. dUMP + H2O <=> Deoxyuridine + Orthophosphate (R02102, EC 3.1.3.5). Catalysed by 5'/3'-nucleotidase: surE.
* dTMP => Thymidine. dTMP + H2O <=> Thymidine + Orthophosphate (R01569, EC 3.1.3.5). Catalysed by 5'/3'-nucleotidase: surE.
* dTTP => dTMP. dTTP + H2O <=> dTMP + Diphosphate (R11323, EC 3.6.1.-). Catalysed by nucleoside triphosphate pyrophosphatase: AL038_17690.
* UTP => UMP. UTP + H2O <=> UMP + Diphosphate (R00662, EC 3.6.1.-). Catalysed by nucleoside triphosphate pyrophosphatase: AL038_17690.
* CTP => CMP. CTP + H2O <=> CMP + Diphosphate (R00515, EC 3.6.1.-). Catalysed by nucleoside triphosphate pyrophosphatase: AL038_17690.
* CMP => Cytidine. CMP + H2O <=> Cytidine + Orthophosphate (R00511, EC 3.1.3.5). Catalysed by 5'/3'-nucleotidase: surE.
* CMP <=> CDP. ATP + CMP <=> ADP + CDP (R00512, EC 2.7.4.25). Catalysed by CMP/dCMP kinase: AL038_14460.
* dCMP => Deoxycytidine. dCMP + H2O <=> Deoxycytidine + Orthophosphate (R01664, EC 3.1.3.5). Catalysed by 5'/3'-nucleotidase: surE.
* dCMP <=> dCDP. ATP + dCMP <=> ADP + dCDP (R01665, EC 2.7.4.25). Catalysed by CMP/dCMP kinase: AL038_14460.
* 2'-Deoxy-5-hydroxymethylcytidine-5'-diphosphate => 2'-Deoxy-5-hydroxymethylcytidine-5'-triphosphate. 2'-Deoxy-5-hydroxymethylcytidine-5'-diphosphate + ATP <=> 2'-Deoxy-5-hydroxymethylcytidine-5'-triphosphate + ADP (R00139, EC 2.7.4.6). Catalysed by nucleoside-diphosphate kinase: AL038_08095.
* dCTP => dUTP. dCTP + H2O <=> dUTP + Ammonia (R02325, EC 3.5.4.13). Catalysed by dCTP deaminase: AL038_15015.
* 3'-UMP => Uridine. 3'-UMP + H2O <=> Uridine + Orthophosphate (R01877, EC 3.1.3.6). Catalysed by 5'/3'-nucleotidase: surE.
* 3'-CMP => Cytidine. 3'-CMP + H2O <=> Cytidine + Orthophosphate (R02370, EC 3.1.3.6). Catalysed by 5'/3'-nucleotidase: surE.

[Modules complete in this genome]
* Pyrimidine ribonucleotide biosynthesis, UMP => UDP/UTP,CDP/CTP (M00052)
* Deoxyribonucleotide biosynthesis, ADP/GDP/CDP/UDP => dATP/dGTP/dCTP/dUTP (M00053)
